Toll-like receptor signaling pathway - Amborella trichopoda
KEGG pathway atr04620
Organism: Amborella trichopoda (Eukaryotes > Plants > Basal angiosperms > Amborella family)
Derived from the reference map by orthology, which does not show that the pathway is active here.
Class: Organismal Systems > Immune system

Specific families of pattern recognition receptors are responsible for detecting microbial pathogens and generating innate immune responses. Toll-like receptors (TLRs) are membrane-bound receptors identified as homologs of Toll in Drosophila. Mammalian TLRs are expressed on innate immune cells, such as macrophages and dendritic cells, and respond to the membrane components of Gram-positive or Gram-negative bacteria. Pathogen recognition by TLRs provokes rapid activation of innate immunity by inducing production of proinflammatory cytokines and upregulation of costimulatory molecules. TLR signaling pathways are separated into two groups: a MyD88-dependent pathway that leads to the production of proinflammatory cytokines with quick activation of NF-{kappa}B and MAPK, and a MyD88-independent pathway associated with the induction of IFN-beta and IFN-inducible genes, and maturation of dendritic cells with slow activation of NF-{kappa}B and MAPK.

Interactions and regulation (reference wiring, genes placed by orthology):
- MKK6 phosphorylates 18423641 [ERK].

Genes:
- 18429747: putative BPI/LBP family protein At1g04970 [K05399]
- ROP9 (18426652): rac-like GTP-binding protein ARAC7 [K04392]
- 18427603: rac-like GTP-binding protein 3 [K04392]
- 18429129: rac-like GTP-binding protein RAC2 [K04392]
- 18436641: rac-like GTP-binding protein ARAC3 [K04392]
- 18442255: rac-like GTP-binding protein RAC2 [K04392]
- MKK6 (18443463): mitogen-activated protein kinase kinase 6 isoform X1 [K04368; EC 2.7.12.2]
- 18423641: mitogen-activated protein kinase homolog NTF6 [K04371; EC 2.7.11.24]
